One subsystem of Gemmobacter-aquarius (paromita98/RECONSTRUCTION-OF-GENOME-SCALE-METABOLIC-MODEL), a genome-scale metabolic model of Paragemmobacter aquarius: 3 reactions and 14 genes.

1. ATP phosphohydrolase (protein-secreting), EC 7.1.2.2, 3.6.3.14
   H2O + ATP -> Phosphate + H+ + ADP  (cytosol)
   Genes: NZ_CP028918_1_3313192_3311657 or NZ_CP028918_1_2330480_2329434 or NZ_CP028918_1_2376859_2375867 or NZ_CP028918_1_2503734_2502805 or NZ_CP028918_1_2524632_2525717 or NZ_CP028918_1_469395_470141 or NZ_CP028918_1_719633_720517 or NZ_CP028919_1_178914_180533

2. ABC-type manganese permease complex, EC 3.6.3.35, 3.A.1.15.-, 7.2.2.c
   H2O [cytosol] + ATP [cytosol] + Mn2+ [extracellular space] -> Phosphate [cytosol] + H+ [cytosol] + ADP [cytosol] + Mn2+ [cytosol]
   Genes: NZ_CP028918_1_2098311_2099168 or NZ_CP028918_1_2376859_2375867 or NZ_CP028918_1_880116_879403 or NZ_CP028920_1_151356_152198 or NZ_CP028920_1_152292_153194 or NZ_CP028920_1_39839_38535

3. ATP phosphohydrolase (molybdate-importing), EC 7.3.2.5, 3.6.3.29, 3.6.3.35
   H2O [cytosol] + ATP [cytosol] + Molybdate [extracellular space] -> Phosphate [cytosol] + H+ [cytosol] + ADP [cytosol] + Molybdate [cytosol]
   Genes: NZ_CP028918_1_2376859_2375867 or NZ_CP028918_1_823846_822899

Genes: NZ_CP028918_1_3313192_3311657, NZ_CP028918_1_2330480_2329434, NZ_CP028918_1_2376859_2375867, NZ_CP028918_1_2503734_2502805, NZ_CP028918_1_2524632_2525717, NZ_CP028918_1_469395_470141, NZ_CP028918_1_719633_720517, NZ_CP028919_1_178914_180533, NZ_CP028918_1_2098311_2099168, NZ_CP028918_1_880116_879403, NZ_CP028920_1_151356_152198, NZ_CP028920_1_152292_153194, NZ_CP028920_1_39839_38535, NZ_CP028918_1_823846_822899

Subsystem: molybdenum cofactor biosynthesis